Organism: Flavivirga eckloniae. Proteins placed by automatic annotation (unreviewed entries).

Sub-pathway: GMP from XMP (L-Gln route)
Step 1 of 1: GMP synthase (glutamine-hydrolyzing) (EC 6.3.5.2). Genes: guaA (C1H87_03155, A0A2K9PL63)
  XMP + L-glutamine + ATP + H2O = GMP + L-glutamate + AMP + diphosphate + 2 H(+) [RHEA:11680]

Pathway: GMP biosynthesis (purine metabolism) in Flavivirga eckloniae.
